Organism: Ostreococcus lucimarinus
Source: MapMan bin assignment (Mercator4 X4, Ensembl Plants 39)

Genes assigned to this bin (1):
- OSTLU_25819 (hypothetical protein)

MapMan bin: Protein biosynthesis > cytosolic ribosome > large subunit (LSU) > LSU processome component > SWA2/NOC1 assembly factor
Identifier: 17.1.1.2.8
Parent bin: Protein biosynthesis > cytosolic ribosome > large subunit (LSU) > LSU processome component
